# Novobiocin biosynthesis - Metabacillus elymi
KEGG pathway meku00401
Organism: Metabacillus elymi (Prokaryotes > Bacteria > Bacilli > Metabacillus)
Genes are placed on KEGG's reference pathway by orthology. The organism may not use every step.
Class: Metabolism > Biosynthesis of other secondary metabolites

Reactions:
L-Tyrosine <=> 3-(4-Hydroxyphenyl)pyruvate. L-Tyrosine + 2-Oxoglutarate <=> 3-(4-Hydroxyphenyl)pyruvate + L-Glutamate (R00734, EC 2.6.1.9). Catalysed by histidinol-phosphate aminotransferase: HUW50_26250.
Prephenate => 3-(4-Hydroxyphenyl)pyruvate. Prephenate + NAD+ <=> 3-(4-Hydroxyphenyl)pyruvate + CO2 + NADH + H+ (R01728, EC 1.3.1.12). Catalysed by prephenate dehydrogenase: HUW50_26245.
